# Chloroalkane and chloroalkene degradation - Frondihabitans sucicola
KEGG pathway fsb00625
Organism: Frondihabitans sucicola (Prokaryotes > Bacteria > Actinomycetota > Frondihabitans)
Derived from the reference map by orthology, which does not show that the pathway is active here.
Class: Metabolism > Xenobiotics biodegradation and metabolism

Reactions:
- Chloroacetaldehyde => Chloroacetic acid. Chloroacetaldehyde + NAD+ + H2O <=> Chloroacetic acid + NADH + H+ (R05286, EC 1.2.1.3). Catalysed by aldehyde dehydrogenase (NAD+): GCM10025867_44580.
- trans-3-Chloro-2-propene-1-ol => trans-3-Chloroallyl aldehyde. trans-3-Chloro-2-propene-1-ol + NAD+ <=> trans-3-Chloroallyl aldehyde + NADH + H+ (R05233, EC 1.1.1.1). Catalysed by alcohol dehydrogenase: GCM10025867_25890; alcohol dehydrogenase, propanol-preferring: GCM10025867_36260, GCM10025867_43910.
- trans-3-Chloroallyl aldehyde => trans-3-Chloroacrylic acid. trans-3-Chloroallyl aldehyde + H2O <=> trans-3-Chloroacrylic acid + 2 H+ (R05237, EC 1.2.1.3). Catalysed by aldehyde dehydrogenase (NAD+): GCM10025867_44580.
- cis-3-Chloro-2-propene-1-ol => cis-3-Chloroallyl aldehyde. cis-3-Chloro-2-propene-1-ol + NAD+ <=> cis-3-Chloroallyl aldehyde + NADH + H+ (R05234, EC 1.1.1.1). Catalysed by alcohol dehydrogenase: GCM10025867_25890; alcohol dehydrogenase, propanol-preferring: GCM10025867_36260, GCM10025867_43910.
- cis-3-Chloroallyl aldehyde => cis-3-Chloroacrylic acid. cis-3-Chloroallyl aldehyde + H2O <=> cis-3-Chloroacrylic acid + 2 H+ (R05238, EC 1.2.1.3). Catalysed by aldehyde dehydrogenase (NAD+): GCM10025867_44580.
